# Vesicle trafficking > ER export trafficking > protein cargo receptor activities > P24 GPI-anchor protein cargo receptor complex > component p24-beta

Organism: Dioscorea dumetorum
Source: MapMan bin assignment (PLAZA 5.0)

Genes assigned to this bin (3):
- DDU049G0271
- DDU274G0311
- DDU775G0330

Identifier: 22.1.2.1.1
Parent bin: Vesicle trafficking > ER export trafficking > protein cargo receptor activities > P24 GPI-anchor protein cargo receptor complex
